Organism: Triticum turgidum
Source: MapMan bin assignment (PLAZA 5.0)

Core modules (22):
TRITD1Av1G029770 TRITD1Av1G033610 TRITD1Bv1G039160 TRITD1Bv1G042510 TRITD2Av1G167840 TRITD2Av1G205890 TRITD2Bv1G139620 TRITD2Bv1G168960 TRITD4Av1G173000 TRITD4Av1G189970 TRITD4Bv1G016390 TRITD4Bv1G036670 TRITD5Av1G079080 TRITD5Av1G213870 TRITD5Bv1G068430 TRITD5Bv1G210030 TRITD6Av1G006330 TRITD6Av1G069900 TRITD6Bv1G008960 TRITD6Bv1G075220 TRITD7Av1G070010 TRITD7Bv1G045780

BAF-type modules (14):
TRITD5Bv1G108090, TRITD4Bv1G021030, TRITD5Av1G129210, TRITD2Bv1G094620, TRITD5Av1G191310, TRITD2Av1G092110, TRITD4Bv1G184920, TRITD5Av1G067230, TRITD7Av1G132220, TRITD5Bv1G058650, TRITD5Av1G239450, TRITD4Av1G184480, TRITD5Bv1G183420, TRITD7Bv1G099810

Plant-specific components (18):
TRITD6Bv1G216980 TRITD5Bv1G252830 TRITD5Bv1G201250 TRITD3Av1G141750 TRITD3Av1G142010 TRITD4Bv1G149340 TRITD3Bv1G128100 TRITD1Av1G141790 TRITD3Bv1G050440 TRITD1Bv1G134830 TRITD5Av1G205250 TRITD3Av1G042370 TRITD6Bv1G119690 TRITD4Av1G020910 TRITD6Av1G124340 TRITD3Bv1G127880 TRITD6Av1G218180 TRITD7Bv1G000770

MapMan bin: Chromatin organisation > nucleosome remodeling > SWI/SNF chromatin remodeling complexes
Identifier: 12.4.1
Parent bin: Chromatin organisation > nucleosome remodeling
Child terms with annotated genes: Chromatin organisation > nucleosome remodeling > SWI/SNF chromatin remodeling complexes > core modules (22); Chromatin organisation > nucleosome remodeling > SWI/SNF chromatin remodeling complexes > BAF-type modules (14); Chromatin organisation > nucleosome remodeling > SWI/SNF chromatin remodeling complexes > plant-specific components (18)
